Glycerol degradation via glycerol kinase pathway in Clostridium saccharobutylicum DSM 13864

Class: Polyol metabolism. Proteins placed by automatic annotation (unreviewed entries).

Sub-pathway: sn-glycerol 3-phosphate from glycerol
Step 1 of 1: glycerol kinase (EC 2.7.1.30). Genes: glpK (CLSA_c28310, U5MT79)
  glycerol + ATP = sn-glycerol 3-phosphate + ADP + H(+) [RHEA:21644]
